# Pavir.2NG390400 targets

Organism: Panicum virgatum
Source: PlantRegMap
Method: promoter motif matches that lie in conserved elements or pass the FunTFBS conservation filter

Targets with a functional binding site (FunTFBS) (24):
Pavir.5NG519300, Pavir.3NG213300, Pavir.8KG179100, Pavir.1NG466200, Pavir.2KG216300, Pavir.2NG478500, Pavir.6NG169600, Pavir.5KG626000, Pavir.2KG063700, Pavir.8KG124100, Pavir.2NG620000, Pavir.5KG474800, Pavir.4KG281800, Pavir.5NG245400, Pavir.5KG454200, Pavir.2KG126200, Pavir.4KG008000, Pavir.3KG188200, Pavir.9NG537500, Pavir.2NG259000, Pavir.9NG153200, Pavir.1KG399700, Pavir.8KG225300, Pavir.8KG242600

Targets with a motif in a conserved element (57):
Pavir.5NG566000 Pavir.2NG639200 Pavir.1NG009800 Pavir.8NG229000 Pavir.J585200 Pavir.J448300 Pavir.9NG734000 Pavir.5KG248700 Pavir.5KG672400 Pavir.J150200 Pavir.6NG344800 Pavir.9KG594200 Pavir.7NG160100 Pavir.7NG096400 Pavir.9NG120900 Pavir.3NG064400 Pavir.6KG022700 Pavir.5KG603300 Pavir.1NG490700 Pavir.2NG312300 Pavir.5NG647600 Pavir.9NG202700 Pavir.2NG521300 Pavir.8KG006600 Pavir.5KG453900
Pavir.J137700 Pavir.9NG045700 Pavir.4NG016500 Pavir.9NG602500 Pavir.7NG101400 Pavir.5KG143800 Pavir.7KG001500 Pavir.4NG313200 Pavir.1KG545100 Pavir.1KG197200 Pavir.7KG256600 Pavir.9NG854300 Pavir.5NG390800 Pavir.9NG605100 Pavir.6NG294600 Pavir.5NG404600 Pavir.9KG073600 Pavir.2KG350500 Pavir.5KG142300 Pavir.3KG045200 Pavir.1NG490600 Pavir.5NG568100 Pavir.5NG355700 Pavir.8KG013900 Pavir.9NG602600
Pavir.8KG003500 Pavir.7KG084900 Pavir.9NG625000 Pavir.3NG284400 Pavir.3KG378200 Pavir.3NG049700 Pavir.7KG334000
